3-deoxy-D-manno-octulosonate biosynthesis in Photorhabdus khanii NC19

Class: Carbohydrate biosynthesis. Proteins placed by automatic annotation (unreviewed entries).

Sub-pathway: 3-deoxy-D-manno-octulosonate from D-ribulose 5-phosphate
Step 2 of 3: 3-deoxy-8-phosphooctulonate synthase (EC 2.5.1.55). Genes: kdsA (PTE_02930, W3V562)
  D-arabinose 5-phosphate + phosphoenolpyruvate + H2O = 3-deoxy-alpha-D-manno-2-octulosonate-8-phosphate + phosphate [RHEA:14053]
Step 3 of 3: 3-deoxy-manno-octulosonate-8-phosphatase (EC 3.1.3.45). Genes: PTE_00044 (W3VCV8)
  3-deoxy-alpha-D-manno-2-octulosonate-8-phosphate + H2O = 3-deoxy-alpha-D-manno-oct-2-ulosonate + phosphate [RHEA:11500]
